AGORA2 Salmonella bongori serovar 66 z41 str SA19983605: Fructose and mannose metabolism
Organism: Salmonella bongori serovar 66 z41 str SA19983605
14 reactions and 14 genes.

1. D-Fructose 1-Phosphate D-Glyceraldehyde-3-Phosphate-Lyase, EC 4.1.2.13
   D-Fructose 1-phosphate <-> Dihydroxyacetone phosphate + D-Glyceraldehyde  (cytosol)
   Genes: LFZ56_RS04050
   Rhea 30854; KEGG R02568; MetaNetX MNXR99460

2. Rhamnulose-1-phosphate aldolase, EC 4.1.2.19
   L-Rhamnulose 1-phosphate <-> Dihydroxyacetone phosphate + (S)-lactaldehyde  (cytosol)
   Genes: LFZ56_RS20970
   MetaNetX MNXR84117

3. mannitol-1-phosphate 5-dehydrogenase, EC 1.1.1.17
   D-Mannitol 1-phosphate + NAD+ <-> D-Fructose 6-phosphate + H+ + NADH  (cytosol)
   Genes: LFZ56_RS00670
   MetaNetX MNXR83262

4. Mannose-6-Phosphate Isomerase, EC 5.3.1.8
   D-Mannose 6-phosphate <-> D-Fructose 6-phosphate  (cytosol)
   Genes: LFZ56_RS08100 or LFZ56_RS11465
   KEGG R01819; MetaNetX MNXR101382

5. sorbitol-6-phosphate dehydrogenase, EC 1.1.1.140
   NAD+ + D-Sorbitol 6-phosphate <-> D-Fructose 6-phosphate + H+ + NADH  (cytosol)
   Genes: LFZ56_RS05195
   MetaNetX MNXR84172

6. Mannose-1-Phosphate Guanylyltransferase (GDP), EC 2.7.7.22
   GDP + H+ + D-Mannose 1-phosphate -> GDP-alpha-D-mannose(2-) + phosphate  (cytosol)
   Genes: LFZ56_RS08100
   Rhea 12908; KEGG R00883; MetaNetX MNXR101376

7. GDP-D-Mannose Dehydratase, EC 4.2.1.47
   GDP-alpha-D-mannose(2-) -> GDP-4-dehydro-6-deoxy-alpha-D-mannose(2-) + H2O  (cytosol)
   Genes: LFZ56_RS08080
   Rhea 23823; KEGG R00888; MetaNetX MNXR100377

8. GDP-L-Fucose Synthase, EC 1.1.1.271
   GDP-4-dehydro-6-deoxy-alpha-D-mannose(2-) + H+ + NADPH -> GDP-L-fucose(2-) + NADP+  (cytosol)
   Genes: LFZ56_RS08085
   Rhea 18888; KEGG R05692; MetaNetX MNXR100108

9. Alpha-galactosidase (EC 3.2.1.22)
   H2O + mannotriose (beta-1,4) <-> D-Galactose + Melibiose  (cytosol)
   Genes: LFZ56_RS19905
   MetaNetX MNXR79744

10. Phosphomannomutase, EC 5.4.2.8
   D-Mannose 1-phosphate <-> D-Mannose 6-phosphate  (cytosol)
   Genes: LFZ56_RS15125 or LFZ56_RS08105
   Rhea 11143; KEGG R01818; MetaNetX MNXR101729

11. L-rhamnose isomerase, EC 5.3.1.14
   L-Rhamnose <-> L-Rhamnulose  (cytosol)
   Genes: LFZ56_RS20965
   MetaNetX MNXR4630

12. rhamnulokinase, EC 2.7.1.5
   ATP + L-Rhamnulose -> ADP + H+ + L-Rhamnulose 1-phosphate  (cytosol)
   Genes: LFZ56_RS20960
   MetaNetX MNXR4631

13. D-Sorbitol Dehydrogenase (D-Fructose Producing), EC 1.1.1.14, 1.1.1.15
   NAD+ + D-glucitol -> D-Fructose + H+ + NADH  (cytosol)
   KEGG R00875; MetaNetX MNXR104283

14. xylose isomerase, EC 5.3.1.5
   D-glucose <-> D-Fructose  (cytosol)
   Genes: LFZ56_RS00790
   MetaNetX MNXR93649

Genes: LFZ56_RS04050, LFZ56_RS08085, LFZ56_RS08080, LFZ56_RS00670, LFZ56_RS08100, LFZ56_RS11465, LFZ56_RS19905, LFZ56_RS15125, LFZ56_RS08105, LFZ56_RS20965, LFZ56_RS20960, LFZ56_RS20970, LFZ56_RS05195, LFZ56_RS00790